A KEGG organism pathway
Organism: Mycolicibacterium boenickei (Prokaryotes > Bacteria > Actinomycetota > Mycolicibacterium)
Genes are placed on KEGG's reference pathway by orthology. The organism may not use every step.

Reaction sequence 1:
(1) L-Glutamate => 4-Aminobutanoate. L-Glutamate <=> 4-Aminobutanoate + CO2 (R00261, EC 4.1.1.15). Catalysed by glutamate decarboxylase: MBOE_60340.
(2) 4-Aminobutanoate <=> Succinate semialdehyde. 4-Aminobutanoate + 2-Oxoglutarate <=> Succinate semialdehyde + L-Glutamate (R01648, EC 2.6.1.19). Catalysed by 4-aminobutyrate aminotransferase / (S)-3-amino-2-methylpropionate transaminase / 5-aminovalerate transaminase: gabT_1 (MBOE_17030), gabT_2 (MBOE_46960), gabT_3 (MBOE_60520).
(3) Succinate semialdehyde => Succinate. Succinate semialdehyde + NAD+ + H2O <=> Succinate + NADH + H+ (R00713, EC 1.2.1.16). Catalysed by succinate-semialdehyde dehydrogenase / glutarate-semialdehyde dehydrogenase: MBOE_09730, gabD2_2 (MBOE_20400), MBOE_24130, MBOE_60630. Alternatively: Succinate semialdehyde + NADP+ + H2O <=> Succinate + NADPH + H+ (R00714, EC 1.2.1.16, 1.2.1.79). Catalysed by succinate-semialdehyde dehydrogenase / glutarate-semialdehyde dehydrogenase: MBOE_09730, gabD2_2, MBOE_24130, MBOE_60630.

Further reactions:
L-Glutamate <=> Ammonia + 2-Oxoglutarate. L-Glutamate + NAD+ + H2O <=> 2-Oxoglutarate + Ammonia + NADH + H+ (R00243, EC 1.4.1.2, 1.4.1.3). Catalysed by glutamate dehydrogenase (NAD(P)+): gdhA (MBOE_26690); glutamate dehydrogenase: MBOE_16800, gdh (MBOE_33160).
L-Glutamate <=> Ammonia + 2-Oxoglutarate. L-Glutamate + NADP+ + H2O <=> 2-Oxoglutarate + Ammonia + NADPH + H+ (R00248, EC 1.4.1.13, 1.4.1.3, 1.4.1.4). Catalysed by glutamate dehydrogenase (NAD(P)+): gdhA; glutamate dehydrogenase (NADP+): MBOE_25220; glutamate synthase (NADPH) large chain: MBOE_09800, MBOE_44000; glutamate synthase (NADPH) small chain: gltD (MBOE_09790), MBOE_43990.
L-Glutamine + 2-Oxoglutarate => L-Glutamate. 2 L-Glutamate + NADP+ <=> L-Glutamine + 2-Oxoglutarate + NADPH + H+ (R00114, EC 1.4.1.13). Catalysed by glutamate synthase (NADPH) large chain: MBOE_09800, MBOE_44000; glutamate synthase (NADPH) small chain: gltD, MBOE_43990.
L-Glutamate => L-Glutamine. ATP + L-Glutamate + Ammonia <=> ADP + Orthophosphate + L-Glutamine (R00253, EC 6.3.1.2). Catalysed by glutamine synthetase: glnT (MBOE_07620), glnA3 (MBOE_15390), glnA_1 (MBOE_36320), glnA_2 (MBOE_36390), glnA_3 (MBOE_41140), MBOE_41220, MBOE_49720, MBOE_60580.
L-Glutamine => Ammonia + L-Glutamate. L-Glutamine + H2O <=> L-Glutamate + Ammonia (R00256, EC 3.5.1.2, 6.3.5.5). Catalysed by carbamoyl-phosphate synthase large subunit: carB (MBOE_45950); carbamoyl-phosphate synthase small subunit: carA (MBOE_45960); phosphoribosylformylglycinamidine synthase subunit PurQ / glutaminase: purQ (MBOE_21260).
L-Glutamine => Carbamoyl phosphate. 2 ATP + L-Glutamine + HCO3- + H2O <=> 2 ADP + Orthophosphate + L-Glutamate + Carbamoyl phosphate (R00575, EC 6.3.5.5). Catalysed by carbamoyl-phosphate synthase large subunit: carB; carbamoyl-phosphate synthase small subunit: carA.
L-Glutamine => D-Glucosamine 6-phosphate. L-Glutamine + D-Fructose 6-phosphate <=> L-Glutamate + D-Glucosamine 6-phosphate (R00768, EC 2.6.1.16). Catalysed by glutamine---fructose-6-phosphate transaminase (isomerizing): glmS (MBOE_60450).
L-Glutamine => 5-Phosphoribosylamine. 5-Phosphoribosylamine + Diphosphate + L-Glutamate <=> L-Glutamine + 5-Phospho-alpha-D-ribose 1-diphosphate + H2O (R01072, EC 2.4.2.14). Catalysed by amidophosphoribosyltransferase: purF (MBOE_21390).
(S)-1-Pyrroline-5-carboxylate <=> L-Glutamate. (S)-1-Pyrroline-5-carboxylate + NAD+ + 2 H2O <=> L-Glutamate + NADH + H+ (R00707, EC 1.2.1.88). Catalysed by 1-pyrroline-5-carboxylate dehydrogenase: pruA (MBOE_28440).
(S)-1-Pyrroline-5-carboxylate <=> L-Glutamate. (S)-1-Pyrroline-5-carboxylate + NADP+ + 2 H2O <=> L-Glutamate + NADPH + H+ (R00708, EC 1.2.1.88). Catalysed by 1-pyrroline-5-carboxylate dehydrogenase: pruA.
L-Alanine <=> Pyruvate. L-Alanine + 2-Oxoglutarate <=> Pyruvate + L-Glutamate (R00258, EC 2.6.1.2). Catalysed by alanine-synthesizing transaminase: MBOE_18080.
Pyruvate => L-Alanine. L-Alanine + NAD+ + H2O <=> Pyruvate + Ammonia + NADH + H+ (R00396, EC 1.4.1.1). Catalysed by alanine dehydrogenase: ald (MBOE_49150).
L-Aspartate => Oxaloacetate. L-Aspartate + H2O + Oxygen <=> Oxaloacetate + Ammonia + Hydrogen peroxide (R00357, EC 1.4.3.16). Catalysed by L-aspartate oxidase: nadB (MBOE_44300).
L-Aspartate => L-Alanine. L-Aspartate <=> L-Alanine + CO2 (R00397, EC 4.1.1.12). Catalysed by aspartate 4-decarboxylase: asdA (MBOE_49860).
L-Asparagine => L-Aspartate. L-Asparagine + H2O <=> L-Aspartate + Ammonia (R00485, EC 3.5.1.1). Catalysed by L-asparaginase: ansA (MBOE_22950), MBOE_44680.
L-Aspartate <=> L-Asparagine. ATP + L-Aspartate + L-Glutamine + H2O <=> AMP + Diphosphate + L-Asparagine + L-Glutamate (R00578, EC 6.3.5.4). Catalysed by asparagine synthase (glutamine-hydrolysing): asnB_1 (MBOE_36600), asnB_2 (MBOE_49760).
L-Aspartate => N6-(1,2-Dicarboxyethyl)-AMP. GTP + IMP + L-Aspartate <=> GDP + Orthophosphate + N6-(1,2-Dicarboxyethyl)-AMP (R01135, EC 6.3.4.4). Catalysed by adenylosuccinate synthase: purA (MBOE_19030).
N6-(1,2-Dicarboxyethyl)-AMP => Fumarate. N6-(1,2-Dicarboxyethyl)-AMP <=> Fumarate + AMP (R01083, EC 4.3.2.2). Catalysed by adenylosuccinate lyase: purB (MBOE_21120).
L-Aspartate => N-Carbamoyl-L-aspartate. Carbamoyl phosphate + L-Aspartate <=> Orthophosphate + N-Carbamoyl-L-aspartate (R01397, EC 2.1.3.2). Catalysed by aspartate carbamoyltransferase catalytic subunit: pyrB (MBOE_45990).
L-Aspartate => N-(L-Arginino)succinate. ATP + L-Citrulline + L-Aspartate <=> AMP + Diphosphate + N-(L-Arginino)succinate (R01954, EC 6.3.4.5). Catalysed by argininosuccinate synthase: argG (MBOE_39300).
N-(L-Arginino)succinate => Fumarate. N-(L-Arginino)succinate <=> Fumarate + L-Arginine (R01086, EC 4.3.2.1). Catalysed by argininosuccinate lyase: argH (MBOE_39310).

Other genes on the map:
MBOE_15370: aspartate aminotransferase family protein [K29020; EC 5.1.1.15]

This pathway is Alanine, aspartate and glutamate metabolism - Mycolicibacterium boenickei.
KEGG pathway mbok00250
Class: Metabolism > Amino acid metabolism

Modules complete in this genome:
GABA (gamma-Aminobutyrate) shunt (M00027)
